Organism: Trichothermofontia sichuanensis B231, genome GCF_026240635.1 (Cyanobacteriota); 7 of 9 orthologous groups of one pathway present.

- UbiC, Chorismate lyase (COG3161; EC 4.1.3.40): OOK60_RS04045 (WP_265902894.1, 202 aa)
- UbiA, 4-hydroxybenzoate polyprenyltransferase (COG0382; EC 2.5.1.39): OOK60_RS12765 (WP_265900880.1, 310 aa), OOK60_RS13210 (WP_265900970.1, 344 aa), OOK60_RS18375 (WP_265901925.1, 292 aa)
- UbiD, 3-polyprenyl-4-hydroxybenzoate decarboxylase catalytic subunit (COG0043; EC 4.1.1.98): OOK60_RS00825 (WP_265902169.1, 505 aa)
- UbiX, 3-polyprenyl-4-hydroxybenzoate decarboxylase partner subunit (COG0163; EC 2.5.1.129): OOK60_RS08730 (WP_265903952.1, 221 aa)
- UbiH, 2-polyprenyl-6-methoxyphenol hydroxylase (COG0654; EC 1.14.13.240): OOK60_RS06775 (WP_265903592.1, 423 aa), OOK60_RS08225 (WP_265903861.1, 387 aa)
- AarF, Probable protein kinase of UbiI (COG0661): OOK60_RS14110 (WP_265901139.1, 578 aa), OOK60_RS14560 (WP_315862857.1, 560 aa), OOK60_RS14840 (WP_265901276.1, 680 aa), OOK60_RS15595 (WP_265904213.1, 581 aa), OOK60_RS16470 (WP_265901577.1, 560 aa)
- UbiG, 2-polyprenyl-6-hydroxyphenol methylase (COG2227; EC 2.1.1.222): OOK60_RS02575 (WP_265902508.1, 203 aa), OOK60_RS04295 (WP_265902978.1, 178 aa), OOK60_RS04400 (WP_265903014.1, 349 aa), OOK60_RS04945 (WP_265903205.1, 398 aa), OOK60_RS07825 (WP_265903783.1, 213 aa), OOK60_RS08430 (WP_265903899.1, 443 aa), OOK60_RS11610 (WP_265900667.1, 292 aa), OOK60_RS15095 (WP_265901322.1, 229 aa), OOK60_RS17050 (WP_265901685.1, 255 aa)
Not found in this genome: COQ7 (COG2941), COQ4 (COG5031)

Pathway or system: Ubiquinone biosynthesis.
